Organism: Bradyrhizobium cytisi. Proteins placed by automatic annotation (unreviewed entries).

Sub-pathway: phenylpyruvate from prephenate
Step 1 of 1: prephenate dehydratase (EC 4.2.1.51). Genes: FXB38_33955 (A0A5S4W2G4)
  prephenate + H(+) = 3-phenylpyruvate + CO2 + H2O [RHEA:21648]

Pathway: L-phenylalanine biosynthesis (amino-acid biosynthesis) in Bradyrhizobium cytisi.
